L-threonine biosynthesis

Organism: Thellungiella parvula
Source: TparvulaCyc enzyme list, placed on PMN pathways by enzyme name (computationally predicted pathway/genome database)

Steps:
1. L-homoserine + ATP => H+ + O-phospho-L-homoserine + ADP (EC 2.7.1.39; HOMOSERKIN-RXN)
   enzyme: homoserine kinase, encoded by TP3G30610
2. O-phospho-L-homoserine + H2O => phosphate + L-threonine (EC 4.2.3.1; THRESYN-RXN)
   enzyme: threonine synthase, encoded by TP3G32740, TP5G27850, TP7G27650

Genes (4): TP3G30610, TP3G32740, TP5G27850, TP7G27650

Identifier: HOMOSER-THRESYN-PWY
Pathway class: L-threonine Biosynthesis
Part of: superpathway of L-threonine biosynthesis; superpathway of L-isoleucine biosynthesis I; superpathway of L-lysine, L-threonine and L-methionine biosynthesis II
Linked pathways: L-threonine -> L-isoleucine biosynthesis I (from threonine); L-homoserine -> L-homoserine biosynthesis
Evidence in the reference record: experimental

Summary (from the reference record of this pathway):
General Background: The amino-acid L-aspartate is central to the synthesis of several other amino-acids (see superpathway of lysine, threonine and methionine biosynthesis II), amongst those is L-threonine. Although the pathway presented here starts from L-homoserine, the branch point in aspartate metabolism leading to threonine is O-phospho-L-homoserine. The conversion of L-homoserine into L-threonine involves two enzymes: homoserine kinase and threonine synthase. Both of these steps are catalyzed in the chloroplast.
